Alginate biosynthesis in Pseudomonas aeruginosa UCBPP-PA14

Class: Glycan biosynthesis. Proteins placed by automatic annotation (unreviewed entries).

Member: GDP-mannose 6-dehydrogenase (EC 1.1.1.132). Genes: algD (PA14_18580, A0A0H2ZEA4)
  GDP-alpha-D-mannose + 2 NAD(+) + H2O = GDP-alpha-D-mannuronate + 2 NADH + 3 H(+) [RHEA:21728]
Other members. Genes: algX (PA14_18480, A0A0H2ZEB0), algJ (PA14_18430, A0A0H2ZEI8), algF (PA14_18410, A0A0H2ZEK6), algI (PA14_18450, A0A0H2ZEN2)
